Organism: Archaeoglobus fulgidus DSM 4304, genome GCF_000008665.1 (Euryarchaeota); 1 of 3 orthologous groups of one pathway present.

- ThrC, Threonine synthase (COG0498; EC 4.2.3.1): AF_RS02800 (WP_010878058.1, 404 aa), AF_RS06645 (WP_010878813.1, 396 aa)
Not found in this genome: ThrB (COG0083), SrkA (COG2334)

Pathway or system: Threonine biosynthesis.
